Organism: Panicum hallii
Source: MapMan bin assignment (PLAZA 5.0)

Genes assigned to this bin (5):
Pahal.2G322300 Pahal.6G249000 Pahal.9G531200 Pahal.6G273800 Pahal.1G427800

MapMan bin: Carbohydrate metabolism > nucleotide sugar biosynthesis > UDP-D-galacturonic acid biosynthesis > UDP-D-glucuronic acid 4-epimerase
Identifier: 3.13.4.1
Parent bin: Carbohydrate metabolism > nucleotide sugar biosynthesis > UDP-D-galacturonic acid biosynthesis
